UMP biosynthesis via de novo pathway in Gellertiella hungarica

Class: Pyrimidine metabolism. Proteins placed by automatic annotation (unreviewed entries).

Sub-pathway: (S)-dihydroorotate from bicarbonate
Step 1 of 3: carbamoyl-phosphate synthase (glutamine-hydrolyzing) (EC 6.3.5.5); glutaminase (EC 3.5.1.2). Genes: carA (GGR23_000610, A0A7W6J292)
  hydrogencarbonate + L-glutamine + 2 ATP + H2O = carbamoyl phosphate + L-glutamate + 2 ADP + phosphate + 2 H(+) [RHEA:18633]
  L-glutamine + H2O = L-glutamate + NH4(+) [RHEA:15889]
Step 1 of 3: carbamoyl-phosphate synthase (glutamine-hydrolyzing) (EC 6.3.5.5); carbamoyl-phosphate synthase (ammonia) (EC 6.3.4.16). Genes: carB (GGR23_000605, A0A7W6NJF9)
  hydrogencarbonate + L-glutamine + 2 ATP + H2O = carbamoyl phosphate + L-glutamate + 2 ADP + phosphate + 2 H(+) [RHEA:18633]
  hydrogencarbonate + NH4(+) + 2 ATP = carbamoyl phosphate + 2 ADP + phosphate + 2 H(+) [RHEA:18029]
Step 2 of 3: aspartate carbamoyltransferase (EC 2.1.3.2). Genes: pyrB (GGR23_003935, A0A7W6J8J0)
  carbamoyl phosphate + L-aspartate = N-carbamoyl-L-aspartate + phosphate + H(+) [RHEA:20013]
Step 3 of 3: dihydroorotase (EC 3.5.2.3). Genes: pyrC (GGR23_001057, A0A7W6NK02)
  (S)-dihydroorotate + H2O = N-carbamoyl-L-aspartate + H(+) [RHEA:24296]

Sub-pathway: orotate from (S)-dihydroorotate (quinone route)
Step 1 of 1: dihydroorotate dehydrogenase (quinone) (EC 1.3.5.2). Genes: pyrD (GGR23_001090, A0A7W6J387)
  (S)-dihydroorotate + a quinone = orotate + a quinol [RHEA:30187]

Sub-pathway: UMP from orotate
Step 1 of 2: orotate phosphoribosyltransferase (EC 2.4.2.10). Genes: pyrE (GGR23_001059, A0A7W6J378)
  orotidine 5'-phosphate + diphosphate = orotate + 5-phospho-alpha-D-ribose 1-diphosphate [RHEA:10380]
Step 2 of 2: orotidine-5'-phosphate decarboxylase (EC 4.1.1.23). Genes: pyrF (GGR23_000917, A0A7W6NIV9)
  orotidine 5'-phosphate + H(+) = UMP + CO2 [RHEA:11596]
